RNA biosynthesis > RNA polymerase II-dependent transcription > RNA polymerase-II phosphorylation/dephosphorylation > CTDK-I protein kinase complex > catalytic component CDKC-1/CTK1
Physcomitrium patens, MapMan bin assignment (MapMan store resource 542)

Identifier: 15.3.2.1.1
Parent bin: RNA biosynthesis > RNA polymerase II-dependent transcription > RNA polymerase-II phosphorylation/dephosphorylation > CTDK-I protein kinase complex

Genes assigned to this bin (3):
- pp3c18_12930v3.1
- pp3c21_11030v3.1
- pp3c22_9780v3.1
